S-adenosylmethioninamine biosynthesis in Lachancea lanzarotensis

Class: Amine and polyamine biosynthesis. Proteins placed by automatic annotation (unreviewed entries).

Sub-pathway: S-adenosylmethioninamine from S-adenosyl-L-methionine
Step 1 of 1: adenosylmethionine decarboxylase (EC 4.1.1.50). Genes: LALA0_S09e02872g (A0A0C7NDN3)
  S-adenosyl-L-methionine + H(+) = S-adenosyl 3-(methylsulfanyl)propylamine + CO2 [RHEA:15981]
